Fructose and mannose metabolism - Pongo pygmaeus (Bornean orangutan)
KEGG pathway ppyg00051
Organism: Pongo pygmaeus (Bornean orangutan) (Eukaryotes > Animals > Mammals > Primates)
Derived from the reference map by orthology, which does not show that the pathway is active here.
Class: Metabolism > Carbohydrate metabolism

## GDP-Man biosynthesis, Man => GDP-Man (module M01015, complete in this genome)
1. D-Mannose => D-Mannose 6-phosphate. ATP + D-Mannose <=> ADP + D-Mannose 6-phosphate (R01326, EC 2.7.1.1). Catalysed by hexokinase: HK1 (129006684), HKDC1 (129006686), 129024134, HK2 (129030047), HK3 (129037450).
2. D-Mannose 6-phosphate <=> D-Mannose 1-phosphate (R01818, EC 5.4.2.8). Catalysed by phosphomannomutase: PMM2 (129016161), PMM1 (129023311).
3. D-Mannose 1-phosphate => GDP-mannose. GTP + D-Mannose 1-phosphate <=> Diphosphate + GDP-mannose (R00885, EC 2.7.7.13). Catalysed by mannose-1-phosphate guanylyltransferase: GMPPA (129031847), GMPPB (129033347).

## GDP-L-Fuc biosynthesis, GDP-Man => GDP-L-Fuc (module M01016, complete in this genome)
1. GDP-mannose => GDP-4-dehydro-6-deoxy-D-mannose. GDP-mannose <=> GDP-4-dehydro-6-deoxy-D-mannose + H2O (R00888, EC 4.2.1.47). Catalysed by GDPmannose 4,6-dehydratase: GMDS (129038266).
2. GDP-4-dehydro-6-deoxy-D-mannose => GDP-L-fucose. GDP-L-fucose + NADP+ <=> GDP-4-dehydro-6-deoxy-D-mannose + NADPH + H+ (R05692, EC 1.1.1.271). Catalysed by GDP-L-fucose synthase: GFUS (129042241).

## Further reactions
- D-Fructose 6-phosphate <=> D-Mannose 6-phosphate. D-Mannose 6-phosphate <=> D-Fructose 6-phosphate (R00772, EC 5.3.1.8). Catalysed by mannose-6-phosphate isomerase: MPI (129014741).
- D-Fructose => D-Fructose 6-phosphate. ATP + D-Fructose <=> ADP + D-Fructose 6-phosphate (R00760, EC 2.7.1.1). Catalysed by hexokinase: HK1, HKDC1, 129024134, HK2, HK3.
- D-Fructose 6-phosphate => D-Fructose 1,6-bisphosphate. ATP + D-Fructose 6-phosphate <=> ADP + D-Fructose 1,6-bisphosphate (R00756, EC 2.7.1.11). Catalysed by 6-phosphofructokinase 1: PFKP (129006799), PFKM (129009697), PFKL (129022282).
- D-Fructose 1,6-bisphosphate => D-Fructose 6-phosphate. D-Fructose 1,6-bisphosphate + H2O <=> D-Fructose 6-phosphate + Orthophosphate (R00762, EC 3.1.3.11). Catalysed by fructose-1,6-bisphosphatase I: 129043500, FBP2 (129043713), FBP1 (129044371).
- D-Fructose 1,6-bisphosphate <=> D-Glyceraldehyde 3-phosphate. D-Fructose 1,6-bisphosphate <=> Glycerone phosphate + D-Glyceraldehyde 3-phosphate (R01068, EC 4.1.2.13). Catalysed by fructose-bisphosphate aldolase, class I: ALDOA (129015855), ALDOC (129017858), ALDOB (129043430).
- D-Glyceraldehyde 3-phosphate <=> Glycerone phosphate (R01015, EC 5.3.1.1). Catalysed by triosephosphate isomerase (TIM): TPI1 (129010355).
- beta-D-Fructose 2,6-bisphosphate => D-Fructose 6-phosphate. beta-D-Fructose 2,6-bisphosphate + H2O <=> D-Fructose 6-phosphate + Orthophosphate (R00763, EC 3.1.3.46). Catalysed by 6-phosphofructo-2-kinase / fructose-2,6-biphosphatase 3: PFKFB3 (129045121); fructose-2,6-bisphosphatase: TIGAR (129010883); 6-phosphofructo-2-kinase / fructose-2,6-biphosphatase 1: PFKFB1 (129024815); 6-phosphofructo-2-kinase / fructose-2,6-biphosphatase 2: PFKFB2 (129030562); 6-phosphofructo-2-kinase / fructose-2,6-biphosphatase 4: PFKFB4 (129033360).
- D-Fructose => D-Fructose 1-phosphate. ATP + D-Fructose <=> ADP + D-Fructose 1-phosphate (R00866, EC 2.7.1.3). Catalysed by ketohexokinase: KHK (129030609).
- D-Fructose 1-phosphate <=> Glycerone phosphate + D-Glyceraldehyde (R02568, EC 4.1.2.13). Catalysed by fructose-bisphosphate aldolase, class I: ALDOA, ALDOC, ALDOB.
- D-Glyceraldehyde => D-Glyceraldehyde 3-phosphate. ATP + D-Glyceraldehyde <=> ADP + D-Glyceraldehyde 3-phosphate (R01059, EC 2.7.1.28). Catalysed by triose/dihydroxyacetone kinase / FAD-AMP lyase (cyclizing): TKFC (129008926).
- beta-D-Fructose 2,6-bisphosphate => beta-D-Fructose 6-phosphate. beta-D-Fructose 2,6-bisphosphate + H2O <=> beta-D-Fructose 6-phosphate + Orthophosphate (R02731, EC 3.1.3.46). Catalysed by 6-phosphofructo-2-kinase / fructose-2,6-biphosphatase 3: PFKFB3; fructose-2,6-bisphosphatase: TIGAR.
- D-Sorbitol <=> D-Fructose. D-Sorbitol + NAD+ <=> D-Fructose + NADH + H+ (R00875, EC 1.1.1.14). Catalysed by L-iditol 2-dehydrogenase: 129014015, SORD (129014017).
- D-Sorbitol <=> alpha-D-Glucose. D-Sorbitol + NADP+ <=> alpha-D-Glucose + NADPH + H+ (R01787, EC 1.1.1.21). Catalysed by aldehyde reductase: 129040281, 129040282, AKR1B10 (129040284).
- L-Fucose => L-Fucose 1-phosphate. ATP + L-Fucose <=> ADP + L-Fucose 1-phosphate (R03161, EC 2.7.1.52). Catalysed by fucokinase: FCSK (129015574).
- L-Fucose 1-phosphate <=> GDP-L-fucose. GTP + L-Fucose 1-phosphate <=> Diphosphate + GDP-L-fucose (R01951, EC 2.7.7.30). Catalysed by fucose-1-phosphate guanylyltransferase: FPGT (129033554).
- L-Fucose => L-Fucono-1,5-lactone. L-Fucose + NAD+ <=> L-Fucono-1,5-lactone + NADH + H+ (R08926, EC 1.1.1.122). Catalysed by D-threo-aldose 1-dehydrogenase: HSD17B14 (129021133).
- L-Fuconate => 2-Dehydro-3-deoxy-L-fuconate. L-Fuconate <=> 2-Dehydro-3-deoxy-L-fuconate + H2O (R03688, EC 4.2.1.68). Catalysed by L-fuconate dehydratase: ENOSF1 (129018655).
- alpha-L-Fucopyranose <=> beta-L-Fucopyranose (R10764, EC 5.1.3.29). Catalysed by L-fucose mutarotase: FUOM (129006023), 129008261.

## Modules complete in this genome
- GDP-L-Fuc biosynthesis, GDP-Man => GDP-L-Fuc (M01016)
- GDP-Man biosynthesis, Man => GDP-Man (M01015)
- GDP-Man biosynthesis, Fru-6P => GDP-Man (M01000)
